Glutathione metabolism - Neisseria mucosa FDAARGOS_260
KEGG pathway nsi00480
Organism: Neisseria mucosa FDAARGOS_260 (Prokaryotes > Bacteria > Betaproteobacteria > Neisseria)
The steps and any description are KEGG's general ones. This genome's genes are matched to them by orthology.
Class: Metabolism > Metabolism of other amino acids

[Glutathione biosynthesis, glutamate => glutathione (module M00118, complete in this genome)]
(1) L-Glutamate => gamma-L-Glutamyl-L-cysteine. ATP + L-Glutamate + L-Cysteine <=> ADP + Orthophosphate + gamma-L-Glutamyl-L-cysteine (R00894, EC 6.3.2.2). Catalysed by glutamate---cysteine ligase: gshA (A6J88_11590).
(2) gamma-L-Glutamyl-L-cysteine => Glutathione. ATP + gamma-L-Glutamyl-L-cysteine + Glycine <=> ADP + Orthophosphate + Glutathione (R00497, EC 6.3.2.3). Catalysed by glutathione synthase: gshB (A6J88_07145).

[Further reactions]
- 5-Oxoproline => L-Glutamate. ATP + 5-Oxoproline + 2 H2O <=> ADP + Orthophosphate + L-Glutamate (R00251, EC 3.5.2.9). Catalysed by 5-oxoprolinase (ATP-hydrolysing) subunit A: A6J88_06080; 5-oxoprolinase (ATP-hydrolysing) subunit B: A6J88_06090; 5-oxoprolinase (ATP-hydrolysing) subunit C: A6J88_06085.
- Glutathione => Cys-Gly + L-Glutamate. Glutathione + H2O <=> Cys-Gly + L-Glutamate (R00494, EC 3.4.19.13). Catalysed by gamma-glutamyltranspeptidase / glutathione hydrolase: ggt (A6J88_03200).
- Cys-Gly => Glycine + L-Cysteine. Cys-Gly + H2O <=> L-Cysteine + Glycine (R00899, EC 3.4.11.1, 3.4.11.2). Catalysed by leucyl aminopeptidase: A6J88_08060; aminopeptidase N: pepN (A6J88_06445).
- Glutathione + L-Amino acid => (5-L-Glutamyl)-L-amino acid + Cys-Gly. Glutathione + L-Amino acid <=> Cys-Gly + (5-L-Glutamyl)-L-amino acid (R01262, EC 2.3.2.2). Catalysed by gamma-glutamyltranspeptidase / glutathione hydrolase: ggt.
- RX + Glutathione => R-S-Glutathione. RX + Glutathione <=> Halide + R-S-Glutathione (R03522, EC 2.5.1.18). Catalysed by glutathione S-transferase: A6J88_07435, A6J88_07635.
- R-S-Glutathione => R-S-Cysteinylglycine + L-Glutamate. R-S-Glutathione + H2O <=> R-S-Cysteinylglycine + L-Glutamate (R03916, EC 2.3.2.2). Catalysed by gamma-glutamyltranspeptidase / glutathione hydrolase: ggt.
- R-S-Cysteinylglycine => S-Substituted L-cysteine + Glycine. R-S-Cysteinylglycine + H2O <=> S-Substituted L-cysteine + Glycine (R04951, EC 3.4.11.1, 3.4.11.2). Catalysed by leucyl aminopeptidase: A6J88_08060; aminopeptidase N: pepN.
- Glutathione => Glutathione disulfide. 2 Glutathione + ROOH <=> Glutathione disulfide + H2O + ROH (R12578, EC 1.11.1.27). Catalysed by glutathione-dependent peroxiredoxin: A6J88_13645.
- NADP+ => NADPH. Isocitrate + NADP+ <=> 2-Oxoglutarate + CO2 + NADPH + H+ (R00267, EC 1.1.1.42). Catalysed by isocitrate dehydrogenase: A6J88_06675.
- NADP+ => NADPH. 6-Phospho-D-gluconate + NADP+ <=> D-Ribulose 5-phosphate + CO2 + NADPH + H+ (R01528, EC 1.1.1.44). Catalysed by 6-phosphogluconate dehydrogenase: A6J88_03190.
- NADP+ => NADPH. beta-D-Glucose 6-phosphate + NADP+ <=> D-Glucono-1,5-lactone 6-phosphate + NADPH + H+ (R02736, EC 1.1.1.363, 1.1.1.49). Catalysed by glucose-6-phosphate 1-dehydrogenase: zwf (A6J88_00060).
- Putrescine => Spermidine. S-Adenosylmethioninamine + Putrescine <=> 5'-Methylthioadenosine + Spermidine (R01920, EC 2.5.1.16). Catalysed by spermidine synthase: A6J88_08735, A6J88_06635.
- Cadaverine => Aminopropylcadaverine. S-Adenosylmethioninamine + Cadaverine <=> 5'-Methylthioadenosine + Aminopropylcadaverine (R08359, EC 2.5.1.16). Catalysed by spermidine synthase: A6J88_08735, A6J88_06635.

[Modules complete in this genome]
- Glutathione biosynthesis, glutamate => glutathione (M00118)
